MapMan bin: Cell cycle organisation > organellar DNA replication > DNA primase and helicase (TWINKLE)
Species: Miscanthus sinensis
Database: MapMan bin assignment (PLAZA 5.0)
Identifier: 13.5.2
Parent bin: Cell cycle organisation > organellar DNA replication

Genes assigned to this bin (2):
- Misin18G223700
- Misin19G215700
